A KEGG organism pathway
Organism: Prunus avium (sweet cherry) (Eukaryotes > Plants > Eudicots > Rose family)
Derived from the reference map by orthology, which does not show that the pathway is active here.

## Reactions
* Pelargonidin => Pelargonidin 3-O-glucoside. Pelargonidin + UDP-glucose <=> Pelargonidin 3-O-glucoside + UDP (R06534, EC 2.4.1.115). Catalysed by anthocyanidin 3-O-glucosyltransferase: 110749579, 110752521.
* Cyanidin => Cyanidin 3-O-glucoside. Cyanidin + UDP-glucose <=> Cyanidin 3-O-glucoside + UDP (R06535, EC 2.4.1.115). Catalysed by anthocyanidin 3-O-glucosyltransferase: 110749579, 110752521.
* Delphinidin => Delphinidin 3-O-glucoside. Delphinidin + UDP-glucose <=> Delphinidin 3-O-glucoside + UDP (R06536, EC 2.4.1.115). Catalysed by anthocyanidin 3-O-glucosyltransferase: 110749579, 110752521.

Name of this pathway: Anthocyanin biosynthesis - Prunus avium (sweet cherry)
KEGG pathway pavi00942
Class: Metabolism > Biosynthesis of other secondary metabolites
